Fatty acid biosynthesis in Lottiidibacillus patelloidae

Class: Lipid metabolism. Proteins placed by automatic annotation (unreviewed entries).

Member: beta-ketoacyl-[acyl-carrier-protein] synthase III (EC 2.3.1.180); branched-chain beta-ketoacyl-[acyl-carrier-protein] synthase (EC 2.3.1.300). Genes: fabH (CIB95_01365, A0A263BX56)
  malonyl-[ACP] + acetyl-CoA + H(+) = 3-oxobutanoyl-[ACP] + CO2 + CoA [RHEA:12080]
  2-methylpropanoyl-CoA + malonyl-[ACP] + H(+) = 4-methyl-3-oxopentanoyl-[ACP] + CO2 + CoA [RHEA:42268]
  butanoyl-CoA + malonyl-[ACP] + H(+) = 3-oxohexanoyl-[ACP] + CO2 + CoA [RHEA:42248]
  3-methylbutanoyl-CoA + malonyl-[ACP] + H(+) = 5-methyl-3-oxohexanoyl-[ACP] + CO2 + CoA [RHEA:42272]
  hexanoyl-CoA + malonyl-[ACP] + H(+) = 3-oxooctanoyl-[ACP] + CO2 + CoA [RHEA:42256]
  propanoyl-CoA + malonyl-[ACP] + H(+) = 3-oxopentanoyl-[ACP] + CO2 + CoA [RHEA:42244]
  (2S)-2-methylbutanoyl-CoA + malonyl-[ACP] + H(+) = (4S)-4-methyl-3-oxohexanoyl-[ACP] + CO2 + CoA [RHEA:42276]
  pentanoyl-CoA + malonyl-[ACP] + H(+) = 3-oxoheptanoyl-[ACP] + CO2 + CoA [RHEA:42252]
  heptanoyl-CoA + malonyl-[ACP] + H(+) = 3-oxononanoyl-[ACP] + CO2 + CoA [RHEA:42260]
Member: 3-oxoacyl-[acyl-carrier-protein] reductase (EC 1.1.1.100). Genes: CIB95_03085 (A0A263BY96)
  a (3R)-hydroxyacyl-[ACP] + NADP(+) = a 3-oxoacyl-[ACP] + NADPH + H(+) [RHEA:17397]
Member: beta-ketoacyl-[acyl-carrier-protein] synthase I (EC 2.3.1.41); beta-ketoacyl-[acyl-carrier-protein] synthase II (EC 2.3.1.179). Genes: fabF (CIB95_01370, A0A263BYU4)
  a fatty acyl-[ACP] + malonyl-[ACP] + H(+) = a 3-oxoacyl-[ACP] + holo-[ACP] + CO2 [RHEA:22836]
  (9Z)-hexadecenoyl-[ACP] + malonyl-[ACP] + H(+) = 3-oxo-(11Z)-octadecenoyl-[ACP] + holo-[ACP] + CO2 [RHEA:55040]
Other members. Genes: accB (CIB95_04450, A0A263BWC3), acpP (CIB95_03090, A0A263BXW5)
